Gut microbiome atlas model msp_0507: Peptidoglycan biosynthesis
Organism: unclassified Lachnospiraceae (metagenomic species pangenome msp_0507)
8 reactions.
The model file names no subsystems; reactions are grouped by the subsystem or pathway that their identifiers have in BiGG, VMH, KEGG or MetaCyc, so a group may be only a fragment of its pathway.

1. UDP-N-acetylmuramoyl-L-alanyl-D-glutamyl-L-lysine:alanyl-D-alanine (rxn03140), EC 6.3.2.10
   ATP + Ala-Ala + UDP-N-acetylmuramoyl-L-alanyl-D-glutamyl-L-lysine → ADP + Phosphate + H+ + UDP-N-acetylmuramoyl-L-alanyl-D-glutamyl-L-lysyl-D-alanyl-D-alanine  (cytosol)

2. UDP-N-acetylmuramoyl-L-alanyl-D-glutamyl-L-lysine:alanyl-D-alanine (rxn03141), EC 6.3.2.10
   ATP + Ala-Ala + UDP-N-acetylmuramoyl-L-alanyl-gamma-D-glutamyl-L-lysine → ADP + Phosphate + H+ + UDPMurAc(oyl-L-Ala-D-gamma-Glu-L-Lys-D-Ala-D-Ala)  (cytosol)

3. UDPMurAc(oyl-L-Ala-D-gamma-Glu-L-Lys-D-Ala-D-Ala):undecaprenyl- (rxn03903), EC 2.7.8.13
   Undecaprenylphosphate + UDPMurAc(oyl-L-Ala-D-gamma-Glu-L-Lys-D-Ala-D-Ala) ⇌ UMP + MurAc(oyl-L-Ala-D-gamma-Glu-L-Lys-D-Ala-D-Ala)-diphospho- undecaprenol  (cytosol)

4. UDPMurAc(oyl-L-Ala-D-gamma-Glu-L-Lys-D-Ala-D-Ala):undecaprenyl- (rxn03904), EC 2.7.8.13
   Undecaprenylphosphate + UDP-N-acetylmuramoyl-L-alanyl-D-glutamyl-6-carboxy-L-lysyl-D-alanyl- D-alanine ⇌ UMP + Undecaprenyl-diphospho-N-acetylmuramoyl-L-alanyl-D-glutamyl-meso-2-6-diaminopimeloyl-D-alanyl-D-alanine  (cytosol)

5. UDP-N-acetylglucosamine-N-acetylmuramyl-(pentapeptide)pyrophosphoryl-undecaprenol N-acetylglucosamine transferase (rxn03408), EC 2.4.1.227
   UDP-N-acetylglucosamine + Undecaprenyl-diphospho-N-acetylmuramoyl-L-alanyl-D-glutamyl-meso-2-6-diaminopimeloyl-D-alanyl-D-alanine ⇌ UDP + Undecaprenyl-diphospho-N-acetylmuramoyl--N-acetylglucosamine-L-ala-D-glu-meso-2-6-diaminopimeloyl-D-ala-D-ala  (cytosol)

6. UDP-N-acetylglucosamine-N-acetylmuramyl-(pentapeptide)pyrophosphoryl-undecaprenol N-acetylglucosamine transferase (rxn03933), EC 2.4.1.227
   UDP-N-acetylglucosamine + MurAc(oyl-L-Ala-D-gamma-Glu-L-Lys-D-Ala-D-Ala)-diphospho- undecaprenol ⇌ UDP + Undecaprenyl-diphospho-N-acetylmuramoyl-(N-acetylglucosamine)-L-alanyl-gamma-D-glutamyl-L-lysyl-D-alanyl-D-alanine  (cytosol)

7. Undecaprenyl-diphospho-N-acetylmuramoyl-(N-acetylglucosamine)- (rxn03407), EC 6.3.1.2
   ATP + NH3 + Undecaprenyl-diphospho-N-acetylmuramoyl-(N-acetylglucosamine)-L-alanyl-gamma-D-glutamyl-L-lysyl-D-alanyl-D-alanine → ADP + Phosphate + H+ + Undecaprenyl-diphospho-N-acetylmuramoyl-(N-acetylglucosamine)-L-alanyl-D-isoglutaminyl-L-lysyl-D-alanyl-D-alanine  (cytosol)

8. Undecaprenyl-diphosphate phosphohydrolase (rxn03901), EC 3.6.1.27
   H2O + Bactoprenyl diphosphate → Phosphate + H+ + Undecaprenylphosphate  (cytosol)